NAD(+) biosynthesis in Anaerotruncus massiliensis (ex Liu et al. 2021)

Class: Cofactor biosynthesis. Proteins placed by automatic annotation (unreviewed entries).

Sub-pathway: nicotinate D-ribonucleotide from nicotinate
Step 1 of 1: nicotinate phosphoribosyltransferase (EC 6.3.4.21). Genes: D4A47_00310 (A0A498CQQ1)
  5-phospho-alpha-D-ribose 1-diphosphate + nicotinate + ATP + H2O = nicotinate beta-D-ribonucleotide + ADP + phosphate + diphosphate [RHEA:36163]

Sub-pathway: deamido-NAD(+) from nicotinate D-ribonucleotide
Step 1 of 1: nicotinate-nucleotide adenylyltransferase (EC 2.7.7.18). Genes: nadD (D4A47_01230, A0A498CU63)
  nicotinate beta-D-ribonucleotide + ATP + H(+) = deamido-NAD(+) + diphosphate [RHEA:22860]

Sub-pathway: NAD(+) from deamido-NAD(+) (L-Gln route)
Step 1 of 1: NAD(+) synthase (glutamine-hydrolyzing) (EC 6.3.5.1). Genes: nadE (D4A47_06150, A0A498CMG9)
  deamido-NAD(+) + L-glutamine + ATP + H2O = L-glutamate + AMP + diphosphate + NAD(+) + H(+) [RHEA:24384]
